One subsystem of Gut microbiome atlas model msp_0069, a genome-scale metabolic model of Bacteroides vulgatus (metagenomic species pangenome msp_0069): 4 reactions.
The model file names no subsystems; reactions are grouped by the subsystem or pathway that their identifiers have in BiGG, VMH, KEGG or MetaCyc, so a group may be only a fragment of its pathway.

1. Benzoyl phosphate phosphohydrolase, EC 3.6.1.7
   H2O + Benzoyl phosphate → Phosphate + 2 H+ + Benzoate  (cytosol)

2. Nitrile aminohydrolase, EC 3.5.5.1
   2 H2O + Cyanobenzene ⇌ NH3 + Benzoate  (cytosol)

3. 4-Nitrophenyl phosphate phosphohydrolase, EC 3.1.3.1, 3.1.3.2, 3.1.3.41
   H2O + 4-Nitrophenyl phosphate → Phosphate + H+ + PNP  (cytosol)

4. Acylamide aminohydrolase, EC 3.5.1.4
   H2O + Benzamide → NH3 + Benzoate  (cytosol)

Subsystem: Aminobenzoate degradation